N(7)-methylguanine-tRNA biosynthesis in Antarcticimicrobium luteum

Class: tRNA modification. Proteins placed by automatic annotation (unreviewed entries).

Member: tRNA (guanine(46)-N(7))-methyltransferase (EC 2.1.1.33). Genes: trmB (E1832_06170, A0A4R5VEH1)
  guanosine(46) in tRNA + S-adenosyl-L-methionine = N(7)-methylguanosine(46) in tRNA + S-adenosyl-L-homocysteine [RHEA:42708]
